Organism: Petunia axillaris
Source: MapMan bin assignment (PLAZA 5.0)

Genes assigned to this bin (1):
- Peaxi162Scf00290g00111

MapMan bin: DNA damage response > homologous recombination repair (HR) > DNA resection MRE11-RAD50-NBS1 (MRN) complex > component MRE11
Identifier: 14.3.3.1
Parent bin: DNA damage response > homologous recombination repair (HR) > DNA resection MRE11-RAD50-NBS1 (MRN) complex
